AGORA2 Capnocytophaga ochracea str Holt 25: Fatty acid oxidation
Organism: Capnocytophaga ochracea str Holt 25
14 reactions and 12 genes.

1. O-Acylcarnitine acylhydrolase
   H2O + O-Acylcarnitine ⇌ R total + L-Carnitine + H+  (cytosol)
   Genes: WP_002673717.1

2. Acetyl Coenzyme A Acp Transacylase, EC 2.3.1.38
   acyl carrier protein + Acetyl-CoA ⇌ Acetyl-ACP + CoA  (cytosol)
   Genes: (HMPREF1319_RS04265 or HMPREF1319_RS11305 or HMPREF1319_RS04275 or HMPREF1319_RS05160) and (HMPREF1319_RS00510 or HMPREF1319_RS08390)

3. fatty-acid-CoA thioesterase (hexadecanoate), EC 3.1.2.2, 3.1.2.22
   H2O + Palmitoyl-CoA (n-C16:0CoA) → CoA + H+ + Hexadecanoate (n-C16:0)  (cytosol)
   Genes: WP_002672942.1

4. fatty-acid-CoA thioesterase (octadecanoate), EC 3.1.2.2
   H2O + Stearoyl-CoA (n-C18:0CoA) → CoA + H+ + octadecanoate (n-C18:0)  (cytosol)
   Genes: WP_002672942.1

5. fatty-acid-CoA thioesterase (octadecenoate)
   H2O + Octadecenoyl-CoA (n-C18:1CoA) → CoA + H+ + octadecenoate (n-C18:1)  (cytosol)
   Genes: WP_002672942.1

6. Palmitoyl Coenzyme A Hydrolase, EC 3.1.2.2
   H2O + alpha-Linolenoyl-CoA → CoA + H+ + alpha-linolenate  (cytosol)
   Genes: WP_002672942.1

7. Palmitoyl Coenzyme A Hydrolase, EC 3.1.2.2
   H2O + timnodonyl coenzyme A → CoA + H+ + timnodonic acid C20:5, n-3  (cytosol)
   Genes: WP_002672942.1

8. Palmitoyl Coenzyme A Hydrolase, EC 3.1.2.2
   cervonyl coenzyme A + H2O → CoA + cervonic acid, C22:6 n-3 + H+  (cytosol)
   Genes: WP_002672942.1

9. Palmitoyl Coenzyme A Hydrolase, EC 3.1.2.2
   H2O + linoleic coenzyme A → CoA + H+ + linoleate  (cytosol)
   Genes: WP_002672942.1

10. Palmitoyl Coenzyme A Hydrolase, EC 3.1.2.2
   H2O + gamma-linolenoyl-CoA(4-) → CoA + H+ + gamma-linolenate  (cytosol)
   Genes: WP_002672942.1

11. Palmitoyl Coenzyme A Hydrolase, EC 3.1.2.2
   dihomo-gamma-linolenyl coenzyme A + H2O → CoA + dihomo-gamma-linolenic acid (n-6) + H+  (cytosol)
   Genes: WP_002672942.1

12. Palmitoyl Coenzyme A Hydrolase, EC 3.1.2.2
   arachidonoyl-CoA(4-) + H2O → arachidonate + CoA + H+  (cytosol)
   Genes: WP_002672942.1

13. Malonyl Coenzyme A-Acp Transacylase, EC 2.3.1.85
   acyl carrier protein + Malonyl-CoA ⇌ CoA + Malonyl-[acyl-carrier protein]  (cytosol)
   Genes: WP_002670954.1 or HMPREF1319_RS10780

14. Palmitoyl-CoA:retinol O-acyltransferase
   O2 + Palmitoyl-CoA (n-C16:0CoA) + All-trans-Retinol → Retinyl Palmitate + CoA + H2O  (cytosol)
   Genes: WP_002671824.1 or HMPREF1319_RS08115